# Glutathione metabolism - Clostridium diolis
KEGG pathway cdy00480
Organism: Clostridium diolis (Prokaryotes > Bacteria > Clostridia > Clostridium)
Genes are placed on KEGG's reference pathway by orthology. The organism may not use every step.
Class: Metabolism > Metabolism of other amino acids

Glutathione biosynthesis, glutamate => glutathione (module M00118, partly present)
1) L-Glutamate => gamma-L-Glutamyl-L-cysteine. ATP + L-Glutamate + L-Cysteine <=> ADP + Orthophosphate + gamma-L-Glutamyl-L-cysteine (R00894, EC 6.3.2.2). Catalysed by glutamate---cysteine ligase: gshAB (F3K33_09235).
2) gamma-L-Glutamyl-L-cysteine => Glutathione. ATP + gamma-L-Glutamyl-L-cysteine + Glycine <=> ADP + Orthophosphate + Glutathione (R00497, EC 6.3.2.3). Catalysed by glutamate---cysteine ligase / glutathione synthase: gshAB.

Further reactions
- 5-Oxoproline => L-Glutamate. ATP + 5-Oxoproline + 2 H2O <=> ADP + Orthophosphate + L-Glutamate (R00251, EC 3.5.2.9). Catalysed by 5-oxoprolinase (ATP-hydrolysing) subunit A: F3K33_13930.
- Glutathione => Glutathione disulfide. Hydrogen peroxide + 2 Glutathione <=> Glutathione disulfide + 2 H2O (R00274, EC 1.11.1.9). Catalysed by glutathione peroxidase: F3K33_02245, F3K33_04260.
- Cys-Gly => Glycine + L-Cysteine. Cys-Gly + H2O <=> L-Cysteine + Glycine (R00899, EC 3.4.11.1). Catalysed by leucyl aminopeptidase: F3K33_13815.
- R-S-Cysteinylglycine => S-Substituted L-cysteine + Glycine. R-S-Cysteinylglycine + H2O <=> S-Substituted L-cysteine + Glycine (R04951, EC 3.4.11.1). Catalysed by leucyl aminopeptidase: F3K33_13815.
- NADP+ => NADPH. Isocitrate + NADP+ <=> 2-Oxoglutarate + CO2 + NADPH + H+ (R00267, EC 1.1.1.42). Catalysed by isocitrate dehydrogenase: F3K33_21485.
- NADP+ => NADPH. 6-Phospho-D-gluconate + NADP+ <=> D-Ribulose 5-phosphate + CO2 + NADPH + H+ (R01528, EC 1.1.1.44). Catalysed by 6-phosphogluconate dehydrogenase: gnd (F3K33_10985).
- Putrescine => Spermidine. S-Adenosylmethioninamine + Putrescine <=> 5'-Methylthioadenosine + Spermidine (R01920, EC 2.5.1.16). Catalysed by spermidine synthase: speE (F3K33_22595).
- Cadaverine => Aminopropylcadaverine. S-Adenosylmethioninamine + Cadaverine <=> 5'-Methylthioadenosine + Aminopropylcadaverine (R08359, EC 2.5.1.16). Catalysed by spermidine synthase: speE.
